Phenylalanine metabolism - Tenacibaculum retecalamus
KEGG pathway trt00360
Organism: Tenacibaculum retecalamus (Prokaryotes > Bacteria > Bacteroidota > Tenacibaculum)
Derived from the reference map by orthology, which does not show that the pathway is active here.
Only part of this genome's gene assignments is listed here.
Class: Metabolism > Amino acid metabolism

## Reactions
  (3S)-3-Hydroxyadipyl-CoA => 3-Oxoadipyl-CoA. (3S)-3-Hydroxyadipyl-CoA + NAD+ <=> 3-Oxoadipyl-CoA + NADH + H+ (R06941, EC 1.1.1.157). Catalysed by 3-hydroxybutyryl-CoA dehydrogenase: PG912_05810.
  Phenylpyruvate <=> L-Phenylalanine. L-Phenylalanine + 2-Oxoglutarate <=> Phenylpyruvate + L-Glutamate (R00694, EC 2.6.1.1, 2.6.1.9). Catalysed by aspartate aminotransferase: PG912_01310, PG912_07700; histidinol-phosphate aminotransferase: hisC (PG912_07975).
  D-Phenylalanine => Phenylpyruvate. D-Phenylalanine + H2O + Quinone <=> Phenylpyruvate + Ammonia + Hydroquinone (R01374, EC 1.4.5.1). Catalysed by D-amino-acid dehydrogenase: PG912_02460.
  Phenylpyruvate => 2-Hydroxyphenylacetate. Phenylpyruvate + Oxygen <=> 2-Hydroxyphenylacetate + CO2 (R01372, EC 1.13.11.27). Catalysed by 4-hydroxyphenylpyruvate dioxygenase: hppD (PG912_13075).
  L-Phenylalanine => L-Tyrosine. Tetrahydrobiopterin + L-Phenylalanine + Oxygen <=> Dihydrobiopterin + L-Tyrosine + H2O (R01795, EC 1.14.16.1). Catalysed by phenylalanine-4-hydroxylase: PG912_02095.
